Carbohydrate-active enzymes of one genome, by CAZy family (locus or protein name [GenBank protein]).
Glycoside Hydrolases (GH) in 5 proteins; GlycosylTransferases (GT) in 17 proteins; Carbohydrate Esterases (CE) in 1 proteins

GH13 (4): JMM77_01085 [QQY11524.1]; JMM77_01305 (TreY) [QQY11560.1]; JMM77_01310 (TreZ) [QQY11561.1]; JMM77_01245 (TreS) [QQY11551.1]
GH57 (1): JMM77_00725 [QQY11461.1]
GT2 (1): JMM77_00205 [QQY11371.1]
GT4 (3): JMM77_01135 [QQY11531.1]; JMM77_00420 [QQY11410.1]; JMM77_01880 (GlgA) [QQY11651.1]
GT5 (1): JMM77_00875 (fragment) [QQY11486.1]
GT9 (4): JMM77_00415 [QQY11409.1]; JMM77_00075 [QQY11347.1]; JMM77_01460 [QQY11585.1]; JMM77_02910 (WaaF) [QQY11146.1]
GT19 (1): JMM77_00960 (LpxB) [QQY11501.1]
GT28 (2): JMM77_02340 [QQY11048.1]; JMM77_03085 [QQY11177.1]
GT30 (1): JMM77_02775 [QQY11124.1]
GT35 (1): JMM77_00665 [QQY11451.1]
GT81 (1): JMM77_03340 [QQY11219.1]
GT119 (2): JMM77_02345 (FtsW) [QQY11049.1]; JMM77_01210 [QQY11544.1]
CE11 (1): JMM77_03640 [QQY11277.1]

The entry described above is Candidatus Xiphinematobacter sp. isolate P15.